A KEGG organism pathway
Organism: Dickeya poaceiphila (Prokaryotes > Bacteria > Enterobacteria > Dickeya)
Derived from the reference map by orthology, which does not show that the pathway is active here.

## Reactions
Cyclohexane-1-carboxylate => trans-4-Hydroxycyclohexanecarboxylate. Cyclohexane-1-carboxylate + 2 Reduced ferredoxin + Oxygen + 2 H+ <=> trans-4-Hydroxycyclohexanecarboxylate + 2 Oxidized ferredoxin + H2O (R13327, EC 1.14.15.40). Catalysed by ferredoxin, 2Fe-2S: fdx (Dpoa569_000922).
2-Hydroxymuconate <=> gamma-Oxalocrotonate (R03966, EC 5.3.2.6). Catalysed by 4-oxalocrotonate tautomerase: Dpoa569_000099, pptA (Dpoa569_001724).
3-Oxoadipyl-CoA => Succinyl-CoA + Acetyl-CoA. Succinyl-CoA + Acetyl-CoA <=> CoA + 3-Oxoadipyl-CoA (R00829, EC 2.3.1.16). Catalysed by acetyl-CoA acyltransferase: fadI (Dpoa569_001093), fadA (Dpoa569_003720).
2-Carboxy-2,5-dihydro-5-oxofuran-2-acetate <=> 2-Oxo-2,3-dihydrofuran-5-acetate. 2-Carboxy-2,5-dihydro-5-oxofuran-2-acetate <=> 2-Oxo-2,3-dihydrofuran-5-acetate + CO2 (R03470, EC 4.1.1.44). Catalysed by 4-carboxymuconolactone decarboxylase: Dpoa569_003421.
Parapyruvate => Pyruvate. Parapyruvate <=> 2 Pyruvate (R00008, EC 4.1.3.17). Catalysed by 4-hydroxy-4-methyl-2-oxoglutarate aldolase: Dpoa569_002347.
3-Hydroxypimeloyl-CoA => 3-Oxopimeloyl-CoA. 3-Hydroxypimeloyl-CoA + NAD+ <=> 3-Oxopimeloyl-CoA + NADH + H+ (R05305, EC 1.1.1.35). Catalysed by 3-hydroxyacyl-CoA dehydrogenase / enoyl-CoA hydratase / 3-hydroxybutyryl-CoA epimerase: fadJ (Dpoa569_001094); 3-hydroxyacyl-CoA dehydrogenase / enoyl-CoA hydratase / 3-hydroxybutyryl-CoA epimerase / enoyl-CoA isomerase: fadB (Dpoa569_003719).
3-Oxopimeloyl-CoA => Glutaryl-CoA. 3-Oxopimeloyl-CoA + CoA <=> Glutaryl-CoA + Acetyl-CoA (R05586, EC 2.3.1.16). Catalysed by acetyl-CoA acyltransferase: fadI, fadA.
Crotonoyl-CoA => (S)-3-Hydroxybutanoyl-CoA. (S)-3-Hydroxybutanoyl-CoA <=> Crotonoyl-CoA + H2O (R03026, EC 4.2.1.17). Catalysed by 3-hydroxyacyl-CoA dehydrogenase / enoyl-CoA hydratase / 3-hydroxybutyryl-CoA epimerase: fadJ; 3-hydroxyacyl-CoA dehydrogenase / enoyl-CoA hydratase / 3-hydroxybutyryl-CoA epimerase / enoyl-CoA isomerase: fadB.
Acetoacetyl-CoA => Acetyl-CoA. 2 Acetyl-CoA <=> CoA + Acetoacetyl-CoA (R00238, EC 2.3.1.16). Catalysed by acetyl-CoA acyltransferase: fadI, fadA.
4-Carboxy-4-hydroxy-2-oxoadipate <=> Oxaloacetate + Pyruvate (R00350, EC 4.1.3.17). Catalysed by 4-hydroxy-4-methyl-2-oxoglutarate aldolase: Dpoa569_002347.

This pathway is Benzoate degradation - Dickeya poaceiphila.
KEGG pathway dic00362
Class: Metabolism > Xenobiotics biodegradation and metabolism
